Organism: Lutibacter flavus. Proteins placed by automatic annotation (unreviewed entries).

Sub-pathway: UDP from UMP (UMPK route)
Step 1 of 1: UMP kinase (EC 2.7.4.22). Genes: pyrH (SAMN04488111_2771, A0A238YRT1)
  UMP + ATP = UDP + ADP [RHEA:24400]

Sub-pathway: CTP from UDP
Step 2 of 2: CTP synthase (glutamine hydrolyzing) (EC 6.3.4.2). Genes: pyrG (SAMN04488111_1020, A0A238VTF7)
  UTP + L-glutamine + ATP + H2O = CTP + L-glutamate + ADP + phosphate + 2 H(+) [RHEA:26426]
  L-glutamine + H2O = L-glutamate + NH4(+) [RHEA:15889]
  UTP + NH4(+) + ATP = CTP + ADP + phosphate + 2 H(+) [RHEA:16597]

Pathway: CTP biosynthesis via de novo pathway (pyrimidine metabolism) in Lutibacter flavus.
